Pathway: Carbapenem biosynthesis - Mycobacterium seoulense
KEGG pathway mseo00332
Organism: Mycobacterium seoulense (Prokaryotes > Bacteria > Actinomycetota > Mycobacterium)
Genes are placed on KEGG's reference pathway by orthology. The organism may not use every step.
Class: Metabolism > Biosynthesis of other secondary metabolites

Reactions
L-Glutamate => L-Glutamyl 5-phosphate. ATP + L-Glutamate <=> ADP + L-Glutamyl 5-phosphate (R00239, EC 2.7.2.11). Catalysed by glutamate 5-kinase: proB (MSEO_22550).
L-Glutamyl 5-phosphate => L-Glutamate 5-semialdehyde. L-Glutamate 5-semialdehyde + Orthophosphate + NADP+ <=> L-Glutamyl 5-phosphate + NADPH + H+ (R03313, EC 1.2.1.41). Catalysed by glutamate-5-semialdehyde dehydrogenase: proA (MSEO_22360).
